Organism: Dioscorea dumetorum
Source: MapMan bin assignment (PLAZA 5.0)

RNA-directed (RdDM) pathway (54):
DDU002G0068, DDU011G0009, DDU014G0033, DDU047G0027, DDU059G0276, DDU059G0384, DDU110G0003, DDU117G0002, DDU123G0023, DDU158G0004, DDU160G0010, DDU162G0008, DDU196G0003, DDU211G0003, DDU226G0004, DDU235G0011, DDU252G0016, DDU253G0017, DDU256G0446, DDU256G0477, DDU256G0756, DDU272G0449, DDU274G0144, DDU314G0141, DDU352G0013,
DDU361G0009, DDU365G0001, DDU407G0023, DDU433G0024, DDU444G0098, DDU466G0019, DDU467G0016, DDU473G0125, DDU477G0086, DDU500G0221, DDU500G0349, DDU506G0291, DDU512G0392, DDU521G0281, DDU550G0153, DDU550G0156, DDU556G0356, DDU556G1075, DDU606G0036, DDU613G0203, DDU613G0449, DDU613G0464, DDU613G0466, DDU637G0070, DDU681G0040,
DDU689G0302, DDU719G0008, DDU720G0003, DDU769G0006

RNA-independent (19):
DDU049G0206, DDU259G0020, DDU314G0474, DDU393G0005, DDU469G0114, DDU550G0587, DDU550G0922, DDU556G0597, DDU612G0035, DDU613G0575, DDU681G0001, DDU693G0783, DDU739G0129, DDU758G0001, DDU767G0004, DDU775G0291, DDU780G0006, DDU801G0184, DDU828G0016

ROS1-mediated demethylation (7):
DDU478G0002, DDU697G0018, DDU739G0494, DDU698G0001, DDU879G0310, DDU512G0412, DDU285G0007

Cytosine reader activities (4):
DDU469G0044, DDU500G0302, DDU256G0575, DDU724G0003

MapMan bin: Chromatin organisation > DNA methylation
Identifier: 12.5
Parent bin: Chromatin organisation
Child terms with annotated genes: Chromatin organisation > DNA methylation > RNA-directed DNA methylation (RdDM) pathway (54); Chromatin organisation > DNA methylation > RNA-independent DNA methylation (19); Chromatin organisation > DNA methylation > ROS1-mediated DNA demethylation (7); Chromatin organisation > DNA methylation > cytosine methylation reader activities (4)
